One subsystem of 2015348.3 (emmamglass/ProbioticsAndWomensHealth), a genome-scale metabolic model of Burkholderia aenigmatica: 17 reactions and 27 genes.
The model file names no subsystems; reactions are grouped by the subsystem or pathway that their identifiers have in BiGG, VMH, KEGG or MetaCyc, so a group may be only a fragment of its pathway.
Identifiers like ruj:E5Z56_03445 are KEGG genes, often of other species, which seem to stand in for this genome's matching genes.

- GTP + H2O -> Formamidopyrimidine nucleoside triphosphate + H+ in the cytosol. Gtp 8,9-Hydrolase (EC 3.5.4.16), encoded by ruj:E5Z56_03445 or bcj:BCAM0912 or bcep:APZ15_25420 or bur:Bcep18194_B0317.
- H2O + Formamidopyrimidine nucleoside triphosphate <-> Formate + 2,5-Diaminopyrimidine nucleoside triphosphate + H+ in the cytosol. Formamidopyrimidine Nucleoside Triphosphate Amidohydrolase (EC 3.5.4.16), encoded by ruj:E5Z56_03445 or bcj:BCAM0912 or bcep:APZ15_25420 or bur:Bcep18194_B0317.
- 2,5-Diaminopyrimidine nucleoside triphosphate <-> 2,5-Diamino-6-(5'-triphosphoryl-3',4'-trihydroxy-2'-oxopentyl)- amino-4-oxopyrimidine in the cytosol. 2,5-Diaminopyrimidine Nucleoside Triphosphate Mutase (EC 3.5.4.16), encoded by ruj:E5Z56_03445 or bcj:BCAM0912 or bcep:APZ15_25420 or bur:Bcep18194_B0317.
- 2,5-Diamino-6-(5'-triphosphoryl-3',4'-trihydroxy-2'-oxopentyl)- amino-4-oxopyrimidine -> 7,8-Dihydroneopterin 3'-triphosphate + H2O in the cytosol. 2-Amino-4-Hydroxy-6-(Erythro-1,2,3-Trihydroxypropyl) Dihydropteridine Triphosphate Hydrolase (EC 3.5.4.16), encoded by ruj:E5Z56_03445 or bcj:BCAM0912 or bcep:APZ15_25420 or bur:Bcep18194_B0317.
- 3 H2O + 7,8-Dihydroneopterin 3'-triphosphate -> Dihydroneopterin + 3 Phosphate + 2 H+ in the cytosol. 2-Amino-4-Hydroxy-6-(Erythro-1,2,3-Trihydroxypropyl) Dihydropteridine Triphosphate Phosphohydrolase (Alkaline Optimum) (EC 3.1.3.1), encoded by bstl:BBJ41_29250 or pmo:Pmob_1448 or bac:BamMC406_4384 or llm:llmg_1854 or bur:Bcep18194_B2853.
- Dihydroneopterin <-> Glycolaldehyde + 6-hydroxymethyl dihydropterin in the cytosol. Dihydroneopterin Aldolase (EC 4.1.2.25), encoded by bur:Bcep18194_B0490 or bcon:NL30_27985.
- ATP + 6-hydroxymethyl dihydropterin <-> 2-Amino-4-hydroxy-6-hydroxymethyl-7-8-dihydropteridinediphosphate + AMP + 2 H+ in the cytosol. 2-amino-4-hydroxy-6-hydroxymethyldihydropteridine diphosphokinase (EC 2.7.6.3), encoded by bcn:Bcen_0273.
- ABEE + 2-Amino-4-hydroxy-6-hydroxymethyl-7-8-dihydropteridinediphosphate -> PPi + Dihydropteroate in the cytosol. (2-amino-4-hydroxy-7,8-dihydropteridin-6-yl)methyl-diphosphate:4-aminobenzoate 2-amino-4-hydroxydihydropteridine-6-methenyltransferase (EC 2.5.1.15), encoded by bmec:WJ16_06150.
- Dihydropteroate + ATP + L-Glutamate -> Dihydrofolate + ADP + Phosphate + H+ in the cytosol. 7,8-dihydrofolate synthetase (EC 6.3.2.12, 6.3.2.17), encoded by bstl:BBJ41_18270.
- ABEE + 6-hydroxymethyl dihydropterin <-> H2O + Dihydropteroate in the cytosol. 2-Amino-4-hydroxy-6-hydroxymethyl-7,8-dihydropteridine:4- (EC 2.5.1.15), encoded by bmec:WJ16_06150.
- 7,8-Dihydroneopterin 3'-triphosphate <-> 6-Pyruvoyltetrahydropterin + Triphosphate in the cytosol. 2-Amino-4-Hydroxy-6-(Erythro-1,2,3-Trihydroxypropyl) Dihydropteridine Triphosphate Lyase (EC 4.2.3.12), encoded by bur:Bcep18194_A6468 or bur:Bcep18194_B0318.
- H2O + 7,8-Dihydroneopterin 3'-triphosphate <-> 2-amino-4-oxo-3,4,5,6,7,8-hexahydropteridine-6-carboxylate + H+ + Acetaldehyde + Triphosphate in the cytosol. 7,8-Dihydroneopterin 3'-Triphosphate Acetaldehyde-Lyase (6-Carboxy-5,6,7,8-Tetrahydropterin And Triphosphate-Forming) (EC 4.1.2.50), encoded by bur:Bcep18194_A6468 or bur:Bcep18194_B0318.
- H2O + 7,8-Dihydroneopterin 3'-triphosphate -> Dihydroneopterin phosphate + PPi + H+ in the cytosol. Dihydroneopterin triphosphate pyrophosphatase (EC 3.6.1.-, 3.6.1.67), encoded by bcep:APZ15_01480.
- H2O + GTP -> 8-amino-2,12,12-trihydroxy-4,4a,5a,6,9,10,11,11a,12,12a-decahydro-[1,3,2]dioxaphosphinino[4',5':5,6]pyrano[3,2-g]pteridine 2-oxide + PPi + H+ in the cytosol. Molybdenum Cofactor Biosynthesis Protein 1 (EC 4.1.99.18), encoded by bur:Bcep18194_A4222 or bcep:APZ15_13705 or pdis:D8B20_05590 or mhu:Mhun_1486 or bur:Bcep18194_C6965.
- L-Glutamine + Chorismate <-> ADC + L-Glutamate in the cytosol. Aminodeoxychorismate Synthase (EC 2.6.1.85), encoded by bur:Bcep18194_A3841 or roa:Pd630_LPD03332.
- ADC -> ABEE + Pyruvate + H+ in the cytosol. Aminodeoxychorismate Lyase (EC 4.1.3.38), encoded by bur:Bcep18194_A3841 or amyb:BKN51_09795.
- 2-amino-4-oxo-4,7-dihydro-3H-pyrrolo[2,3-d]pyrimidine-5-carboxylate + ATP + NH3 -> 7-Cyano-7-deazaguanine + H2O + ADP + Phosphate + H+ in the cytosol. 7-carboxy-7-carbaguanine:ammonia ligase (ADP-forming) (EC 6.3.4.20), encoded by mbs:MRBBS_0115 or bur:Bcep18194_A6470.

Genes: ruj:E5Z56_03445, bcj:BCAM0912, bcep:APZ15_25420, bur:Bcep18194_B0317, bur:Bcep18194_A4222, bcep:APZ15_13705, pdis:D8B20_05590, mhu:Mhun_1486, bur:Bcep18194_C6965, bur:Bcep18194_A3841, roa:Pd630_LPD03332, amyb:BKN51_09795, bstl:BBJ41_18270, bstl:BBJ41_29250, pmo:Pmob_1448, bac:BamMC406_4384, llm:llmg_1854, bur:Bcep18194_B2853, mbs:MRBBS_0115, bur:Bcep18194_A6470, bur:Bcep18194_A6468, bur:Bcep18194_B0318, bur:Bcep18194_B0490, bcon:NL30_27985, bcep:APZ15_01480, bcn:Bcen_0273, bmec:WJ16_06150

Subsystem: Folate biosynthesis